AGORA2 Acidaminococcus intestini RyC MR95: Cholesterol metabolism
Organism: Acidaminococcus intestini RyC MR95
3 reactions and 2 genes.

- Dimethylallyl diphosphate + Isopentenyl diphosphate -> Geranyl diphosphate + Diphosphate in the cytosol. Dimethylallyltranstransferase (EC 2.5.1.1), encoded by 568816.8.peg.1085.
- Geranyl diphosphate + Isopentenyl diphosphate -> Farnesyl diphosphate + Diphosphate in the cytosol. Geranyltranstransferase (EC 2.5.1.10), encoded by 568816.8.peg.1085.
- Farnesyl diphosphate + Isopentenyl diphosphate -> 2-trans,6-trans,10-trans-geranylgeranyl diphosphate(3-) + Diphosphate in the cytosol. Farnesyltranstransferase (EC 2.5.1.29), encoded by 568816.8.peg.196.